Pentose phosphate pathway in Rhizobacter terrae

Class: Carbohydrate degradation. Proteins placed by automatic annotation (unreviewed entries).

Sub-pathway: D-ribose 5-phosphate from D-ribulose 5-phosphate (non-oxidative stage)
Step 1 of 1: ribose-5-phosphate isomerase (EC 5.3.1.6). Genes: rpiA (DZC73_23695, A0A3N7HKH2)
  aldehydo-D-ribose 5-phosphate = D-ribulose 5-phosphate [RHEA:14657]

Sub-pathway: D-glyceraldehyde 3-phosphate and beta-D-fructose 6-phosphate from D-ribose 5-phosphate and D-xylulose 5-phosphate (non-oxidative stage)
Step 2 of 3: transaldolase (EC 2.2.1.2). Genes: tal (DZC73_04960, A0A3N7HVN0)
  D-sedoheptulose 7-phosphate + D-glyceraldehyde 3-phosphate = D-erythrose 4-phosphate + beta-D-fructose 6-phosphate [RHEA:17053]

Sub-pathway: D-ribulose 5-phosphate from D-glucose 6-phosphate (oxidative stage)
Step 1 of 3: glucose-6-phosphate dehydrogenase (NADP(+)) (EC 1.1.1.49); glucose-6-phosphate dehydrogenase [NAD(P)(+)] (EC 1.1.1.363). Genes: zwf (DZC73_04965, A0A3N7K641)
  D-glucose 6-phosphate + NADP(+) = 6-phospho-D-glucono-1,5-lactone + NADPH + H(+) [RHEA:15841]
